Organism: Streptomyces auratus AGR0001. Proteins placed by automatic annotation (unreviewed entries).

Sub-pathway: spermidine from putrescine
Step 1 of 1: spermidine synthase (EC 2.5.1.16). Genes: speE (SU9_016080, J1S5Q7)
  S-adenosyl 3-(methylsulfanyl)propylamine + putrescine = S-methyl-5'-thioadenosine + spermidine + H(+) [RHEA:12721]

Pathway: spermidine biosynthesis (amine and polyamine biosynthesis) in Streptomyces auratus AGR0001.
